Organism: Homo sapiens

Predicted complexes listed under this subunit:
- PREP, [this subunit] [hu.MAP3]
- FSCN1, [this subunit] [hu.MAP2]
- SGPP2, [this subunit] [hu.MAP3]
- PREP, SGPP2, [this subunit] [hu.MAP3]
- ZNF763, ZNF69, [this subunit] [hu.MAP3]
- SPR, CPOX, FSCN1, [this subunit] [hu.MAP2]
- PLA2G1B, ZNF763, ZNF69, [this subunit] [hu.MAP3]
- PRDX5, SPR, COX17, FSCN1, [this subunit] [hu.MAP2]

Subunit: CARHSP1